D-galactose detoxification in Hypericibacter adhaerens
Subsystem of Hypericibacter-adhaerens (paromita98/RECONSTRUCTION-OF-GENOME-SCALE-METABOLIC-MODEL), a genome-scale metabolic model of Hypericibacter adhaerens. It holds 3 reactions.

1. UDPglucose 4-epimerase, EC 5.1.3.2
   UDP-glucose <=> UDP-galactose  (cytosol)
   MetaNetX MNXR105057

2. UDP-N-acetyl-D-glucosamine 4-epimerase, EC 5.1.3.7
   UDP-N-acetylglucosamine <=> UDP-N-acetyl-D-galactosamine  (cytosol)
   KEGG R00418; MetaNetX MNXR105027

3. dTDPglucose 4-epimerase, EC 5.1.3.2
   dTDPglucose <=> dTDP-galactose  (cytosol)
   KEGG R02984; MetaNetX MNXR107867